One subsystem of EMBL GEMs Labrenzia alba CECT 7551, a genome-scale metabolic model of Labrenzia alba CECT 7551: 53 reactions and 34 genes.
The model file names no subsystems; reactions are grouped by the subsystem or pathway that their identifiers have in BiGG, VMH, KEGG or MetaCyc, so a group may be only a fragment of its pathway.

1. Acyl-CoA dehydrogenase (butanoyl-CoA), EC 1.3.99.3
   Butanoyl-CoA + FAD ⇌ Crotonoyl-CoA + FADH2  (cytosol)
   Genes: WP_055674766.1 or WP_055675354.1 or WP_055677015.1 or WP_055678365.1 or WP_082437024.1

2. 3-hydroxyacyl-CoA dehydratase (3-hydroxybutanoyl-CoA), EC 4.2.1.55
   (S)-3-Hydroxybutanoyl-CoA ⇌ Crotonoyl-CoA + H2O  (cytosol)
   Genes: WP_055674350.1 or WP_055675355.1 or WP_055676793.1 or WP_055677225.1 or WP_055677966.1 or WP_055678476.1

3. Acyl-CoA dehydrogenase (hexanoyl-CoA), EC 1.3.99.3
   FAD + Hexanoyl-CoA (n-C6:0CoA) ⇌ FADH2 + Trans-Hex-2-enoyl-CoA  (cytosol)
   Genes: WP_055674766.1 or WP_055675354.1 or WP_055677015.1 or WP_055678365.1 or WP_082437024.1

4. 3-hydroxyacyl-CoA dehydratase (3-hydroxyhexanoyl-CoA), EC 4.2.1.74
   (S)-3-Hydroxyhexanoyl-CoA ⇌ H2O + Trans-Hex-2-enoyl-CoA  (cytosol)
   Genes: WP_055674350.1 or WP_055675355.1 or WP_055676793.1 or WP_055677225.1 or WP_055678476.1 or WP_055678984.1

5. Acyl-CoA dehydrogenase (octanoyl-CoA), EC 1.3.99.3
   FAD + Octanoyl-CoA (n-C8:0CoA) ⇌ FADH2 + Trans-Oct-2-enoyl-CoA  (cytosol)
   Genes: WP_055674766.1 or WP_055675354.1 or WP_055677015.1 or WP_055678365.1 or WP_082437024.1

6. 3-hydroxyacyl-CoA dehydratase (3-hydroxyoctanoyl-CoA), EC 4.2.1.74
   (S)-3-Hydroxyoctanoyl-CoA ⇌ H2O + Trans-Oct-2-enoyl-CoA  (cytosol)
   Genes: WP_055674350.1 or WP_055675355.1 or WP_055676793.1 or WP_055677225.1 or WP_055678476.1 or WP_055678984.1

7. Acyl-CoA dehydrogenase (dodecanoyl-CoA), EC 1.3.99.3
   Dodecanoyl-CoA (n-C12:0CoA) + FAD → Trans-Dodec-2-enoyl-CoA + FADH2  (cytosol)
   Genes: WP_055674766.1 or WP_055675354.1 or WP_055677015.1 or WP_055678365.1 or WP_082437024.1

8. 3-hydroxyacyl-CoA dehydratase (3-hydroxydodecanoyl-CoA), EC 4.2.1.74
   (S)-3-Hydroxydodecanoyl-CoA ⇌ Trans-Dodec-2-enoyl-CoA + H2O  (cytosol)
   Genes: WP_055674350.1 or WP_055675355.1 or WP_055676793.1 or WP_055677225.1 or WP_055678476.1

9. Acyl-CoA dehydrogenase (tetradecanoyl-CoA), EC 1.3.99.3
   FAD + Tetradecanoyl-CoA (n-C14:0CoA) ⇌ FADH2 + Trans-Tetradec-2-enoyl-CoA  (cytosol)
   Genes: WP_055674766.1 or WP_055675354.1 or WP_055677015.1 or WP_055678365.1 or WP_082437024.1

10. 3-cis-2-trans-enoyl-CoA isomerase, EC 5.3.3.8
   Tetradecenoyl-CoA (n-C14:1CoA) ⇌ Trans-Tetradec-2-enoyl-CoA  (cytosol)
   Genes: WP_055674350.1 or WP_055675355.1 or WP_055676793.1 or WP_055678476.1 or WP_082436567.1

11. 3-hydroxyacyl-CoA dehydratase (3-hydroxytetradecanoyl-CoA), EC 4.2.1.74
   (S)-3-Hydroxytetradecanoyl-CoA ⇌ H2O + Trans-Tetradec-2-enoyl-CoA  (cytosol)
   Genes: WP_055674350.1 or WP_055675355.1 or WP_055676793.1 or WP_055677225.1 or WP_055678476.1 or WP_055678984.1

12. Acyl-CoA dehydrogenase (octadecanoyl-CoA)
   FAD + Stearoyl-CoA (n-C18:0CoA) ⇌ FADH2 + Trans-Octadec-2-enoyl-CoA  (cytosol)
   Genes: WP_055674766.1 or WP_055675354.1 or WP_055677015.1 or WP_055678365.1 or WP_082437024.1

13. 3-cis-2-trans-enoyl-CoA isomerase, EC 5.3.3.8
   Octadecenoyl-CoA (n-C18:1CoA) ⇌ Trans-Octadec-2-enoyl-CoA  (cytosol)
   Genes: WP_055674350.1 or WP_055675355.1 or WP_055676793.1 or WP_055678476.1 or WP_082436567.1

14. 3-hydroxyacyl-CoA dehydratase (3-hydroxyoctadecanoyl-CoA), EC 4.2.1.134
   (S)-3-Hydroxyoctadecanoyl-CoA ⇌ H2O + Trans-Octadec-2-enoyl-CoA  (cytosol)
   Genes: WP_055674350.1 or WP_055675355.1 or WP_055676793.1 or WP_055678476.1

15. 3-cis-2-trans-enoyl-CoA isomerase, EC 5.3.3.8
   Hexadecenoyl-CoA (n-C16:1CoA) ⇌ Trans-Hexadec-2-enoyl-CoA  (cytosol)
   Genes: WP_055674350.1 or WP_055675355.1 or WP_055676793.1 or WP_055678476.1 or WP_082436567.1

16. Acyl-CoA dehydrogenase (hexadecanoyl-CoA), EC 1.3.99.3
   FAD + Palmitoyl-CoA (n-C16:0CoA) ⇌ FADH2 + Trans-Hexadec-2-enoyl-CoA  (cytosol)
   Genes: WP_055674766.1 or WP_055675354.1 or WP_055677015.1 or WP_055678365.1 or WP_082437024.1

17. 3-hydroxyacyl-CoA dehydratase (3-hydroxyhexadecanoyl-CoA), EC 4.2.1.74
   (S)-3-Hydroxyhexadecanoyl-CoA ⇌ H2O + Trans-Hexadec-2-enoyl-CoA  (cytosol)
   Genes: WP_055674350.1 or WP_055675355.1 or WP_055676793.1 or WP_055677225.1 or WP_055678476.1 or WP_055678984.1

18. Acetyl-CoA C-acetyltransferase, EC 2.3.1.9
   2 Acetyl-CoA ⇌ Acetoacetyl-CoA + CoA  (cytosol)
   Genes: WP_055675128.1 or WP_055676729.1 or WP_055677824.1 or WP_055678367.1 or WP_055679371.1

19. 3-hydroxyacyl-CoA dehydrogenase (acetoacetyl-CoA), EC 1.1.1.35
   Acetoacetyl-CoA + H+ + NADH ⇌ (S)-3-Hydroxybutanoyl-CoA + NAD+  (cytosol)
   Genes: WP_055678503.1 or WP_055679585.1

20. 3-hydroxyacyl-CoA dehydrogenase (acetoacetyl-CoA), EC 1.1.1.35
   (S)-3-Hydroxybutanoyl-CoA + NAD+ → Acetoacetyl-CoA + H+ + NADH  (cytosol)
   Genes: WP_055677966.1 or WP_055678477.1 or WP_082436567.1

21. Acetyl-CoA C-acyltransferase (butanoyl-CoA) (r), EC 2.3.1.9
   Acetyl-CoA + Butanoyl-CoA ⇌ 3-Oxohexanoyl-CoA + CoA  (cytosol)
   Genes: WP_055678367.1 or WP_055679371.1

22. 3-hydroxyacyl-CoA dehydrogenase (3-oxohexanoyl-CoA), EC 1.1.1.35
   3-Oxohexanoyl-CoA + H+ + NADH ⇌ (S)-3-Hydroxyhexanoyl-CoA + NAD+  (cytosol)
   Genes: WP_055678503.1 or WP_055679585.1

23. 3-hydroxyacyl-CoA dehydrogenase (3-oxohexanoyl-CoA), EC 1.1.1.35
   (S)-3-Hydroxyhexanoyl-CoA + NAD+ → 3-Oxohexanoyl-CoA + H+ + NADH  (cytosol)
   Genes: WP_055678477.1 or WP_082436567.1

24. Acetyl-CoA C-acyltransferase (hexanoyl-CoA) (r), EC 2.3.1.9
   Acetyl-CoA + Hexanoyl-CoA (n-C6:0CoA) ⇌ 3-Oxooctanoyl-CoA + CoA  (cytosol)
   Genes: WP_055678367.1 or WP_055679371.1

25. 3-hydroxyacyl-CoA dehydrogenase (3-oxooctanoyl-CoA), EC 1.1.1.35
   3-Oxooctanoyl-CoA + H+ + NADH ⇌ (S)-3-Hydroxyoctanoyl-CoA + NAD+  (cytosol)
   Genes: WP_055678503.1 or WP_055679585.1

26. 3-hydroxyacyl-CoA dehydrogenase (3-oxooctanoyl-CoA), EC 1.1.1.35
   (S)-3-Hydroxyoctanoyl-CoA + NAD+ → 3-Oxooctanoyl-CoA + H+ + NADH  (cytosol)
   Genes: WP_055678477.1 or WP_082436567.1

27. Acetyl-CoA C-acyltransferase (octanoyl-CoA) (r), EC 2.3.1.9
   Acetyl-CoA + Octanoyl-CoA (n-C8:0CoA) ⇌ 3-Oxodecanoyl-CoA + CoA  (cytosol)
   Genes: WP_055678367.1 or WP_055679371.1

28. 3-hydroxyacyl-CoA dehydrogenase (3-oxodecanoyl-CoA), EC 1.1.1.35
   3-Oxodecanoyl-CoA + H+ + NADH ⇌ (S)-3-Hydroxydecanoyl-CoA + NAD+  (cytosol)
   Genes: WP_055678503.1 or WP_055679585.1

29. 3-hydroxyacyl-CoA dehydratase (3-hydroxydecanoyl-CoA), EC 4.2.1.74
   (S)-3-Hydroxydecanoyl-CoA ⇌ Trans-Dec-2-enoyl-CoA + H2O  (cytosol)
   Genes: WP_055674350.1 or WP_055675355.1 or WP_055676793.1 or WP_055677225.1 or WP_055678476.1 or WP_055678984.1

30. Acyl-CoA dehydrogenase (decanoyl-CoA), EC 1.3.99.3
   Decanoyl-CoA (n-C10:0CoA) + FAD ⇌ Trans-Dec-2-enoyl-CoA + FADH2  (cytosol)
   Genes: WP_055674766.1 or WP_055675354.1 or WP_055677015.1 or WP_055678365.1 or WP_082437024.1

31. 3-hydroxyacyl-CoA dehydrogenase (3-oxodecanoyl-CoA), EC 1.1.1.35
   (S)-3-Hydroxydecanoyl-CoA + NAD+ → 3-Oxodecanoyl-CoA + H+ + NADH  (cytosol)
   Genes: WP_055678477.1 or WP_082436567.1

32. Acetyl-CoA C-acyltransferase (decanoyl-CoA) (r), EC 2.3.1.9
   3-Oxododecanoyl-CoA + CoA → Acetyl-CoA + Decanoyl-CoA (n-C10:0CoA)  (cytosol)
   Genes: WP_055678367.1 or WP_055679371.1

33. Acetyl-CoA C-acyltransferase (dodecanoyl-CoA) (r), EC 2.3.1.9
   Acetyl-CoA + Dodecanoyl-CoA (n-C12:0CoA) ⇌ 3-Oxotetradecanoyl-CoA + CoA  (cytosol)
   Genes: WP_055678367.1 or WP_055679371.1

34. 3-hydroxyacyl-CoA dehydrogenase (3-oxotetradecanoyl-CoA), EC 1.1.1.35
   3-Oxotetradecanoyl-CoA + H+ + NADH ⇌ (S)-3-Hydroxytetradecanoyl-CoA + NAD+  (cytosol)
   Genes: WP_055678503.1 or WP_055679585.1

35. 3-hydroxyacyl-CoA dehydrogenase (3-oxotetradecanoyl-CoA), EC 1.1.1.35
   (S)-3-Hydroxytetradecanoyl-CoA + NAD+ → 3-Oxotetradecanoyl-CoA + H+ + NADH  (cytosol)
   Genes: WP_055678477.1 or WP_082436567.1

36. Acetyl-CoA C-acyltransferase (tetradecanoyl-CoA) (r), EC 2.3.1.9
   Acetyl-CoA + Tetradecanoyl-CoA (n-C14:0CoA) ⇌ 3-Oxohexadecanoyl-CoA + CoA  (cytosol)
   Genes: WP_055678367.1 or WP_055679371.1

37. 3-hydroxyacyl-CoA dehydrogenase (3-oxohexadecanoyl-CoA), EC 1.1.1.35
   3-Oxohexadecanoyl-CoA + H+ + NADH ⇌ (S)-3-Hydroxyhexadecanoyl-CoA + NAD+  (cytosol)
   Genes: WP_055678503.1 or WP_055679585.1

38. 3-hydroxyacyl-CoA dehydrogenase (3-oxohexadecanoyl-CoA), EC 1.1.1.35
   (S)-3-Hydroxyhexadecanoyl-CoA + NAD+ → 3-Oxohexadecanoyl-CoA + H+ + NADH  (cytosol)
   Genes: WP_055678477.1 or WP_082436567.1

39. Acetyl-CoA acyltransferase (hexadecanoyl-CoA), (r)
   3-Oxooctadecanoyl-CoA + CoA ⇌ Acetyl-CoA + Palmitoyl-CoA (n-C16:0CoA)  (cytosol)
   Genes: WP_055678367.1

40. Acetyl-CoA carboxylase, EC 6.4.1.2
   Acetyl-CoA + ATP + Bicarbonate → ADP + H+ + Malonyl-CoA + Phosphate  (cytosol)
   Genes: WP_055677424.1 and WP_055677425.1 and WP_055679194.1 and WP_055679466.1

41. Malonyl-CoA-ACP transacylase, EC 2.3.1.86
   Acyl carrier protein + Malonyl-CoA ⇌ CoA + Malonyl-[acyl-carrier protein]  (cytosol)
   Genes: WP_055676703.1

42. Fatty acid biosynthesis (n-C12:0)
   Acetoacetyl-ACP + 14 H+ + 4 Malonyl-[acyl-carrier protein] + 10 NADPH → 4 Acyl carrier protein + 4 CO2 + Dodecanoyl-ACP (n-C12:0ACP) + 5 H2O + 10 NADP+  (cytosol)
   Genes: (WP_055675337.1 and WP_055676701.1 and WP_055676702.1 and WP_055679478.1) or (WP_055675337.1 and WP_055676702.1 and WP_055679478.1 and WP_055679479.1)

43. Acetyl-CoA ACP transacylase, EC 2.3.1.86
   Acyl carrier protein + Acetyl-CoA ⇌ Acetyl-ACP + CoA  (cytosol)
   Genes: WP_055675588.1 or WP_055676701.1 or WP_055676837.1 or WP_055679479.1 or (ACO6TI_RS17815 and WP_055676837.1)

44. Beta-ketoacyl-ACP synthase, EC 2.3.1.86
   Acetyl-ACP + H+ + Malonyl-[acyl-carrier protein] → Acyl carrier protein + Acetoacetyl-ACP + CO2  (cytosol)
   Genes: WP_055675588.1 or WP_055676701.1 or WP_055676837.1 or WP_055679479.1

45. Fatty acid biosynthesis (n-C14:0)
   Acetoacetyl-ACP + 17 H+ + 5 Malonyl-[acyl-carrier protein] + 12 NADPH → 5 Acyl carrier protein + 5 CO2 + 6 H2O + Myristoyl-ACP (n-C14:0ACP) + 12 NADP+  (cytosol)
   Genes: (WP_055675337.1 and WP_055676701.1 and WP_055676702.1 and WP_055679478.1) or (WP_055675337.1 and WP_055676702.1 and WP_055679478.1 and WP_055679479.1)

46. Fatty acid biosynthesis (n-C16:0)
   Acetoacetyl-ACP + 20 H+ + 6 Malonyl-[acyl-carrier protein] + 14 NADPH → 6 Acyl carrier protein + 6 CO2 + 7 H2O + 14 NADP+ + Palmitoyl-ACP (n-C16:0ACP)  (cytosol)
   Genes: (WP_055675337.1 and WP_055676701.1 and WP_055676702.1 and WP_055679478.1) or (WP_055675337.1 and WP_055676702.1 and WP_055679478.1 and WP_055679479.1)

47. 3-hydroxy-myristoyl-ACP synthesis
   Dodecanoyl-ACP (n-C12:0ACP) + 2 H+ + Malonyl-[acyl-carrier protein] + NADPH → (R)-3-Hydroxytetradecanoyl-[acyl-carrier protein] + Acyl carrier protein + CO2 + NADP+  (cytosol)
   Genes: (WP_055676701.1 and WP_055676702.1) or (WP_055676702.1 and WP_055679479.1)

48. Beta-ketoacyl-ACP synthase (2), EC 2.3.1.180
   Acetyl-CoA + H+ + Malonyl-[acyl-carrier protein] → Acetoacetyl-ACP + CO2 + CoA  (cytosol)
   Genes: WP_055676701.1 or WP_055676837.1

49. Malonyl-ACP decarboxylase, EC 4.1.1.87
   H+ + Malonyl-[acyl-carrier protein] → Acetyl-ACP + CO2  (cytosol)
   Genes: WP_055675588.1 or WP_055676701.1 or WP_055676837.1 or WP_055679479.1

50. 3-hydroxyacyl-CoA dehydrogenase (3-oxododecanoyl-CoA), EC 1.1.1.35
   3-Oxododecanoyl-CoA + H+ + NADH ⇌ (S)-3-Hydroxydodecanoyl-CoA + NAD+  (cytosol)
   Genes: WP_055678503.1 or WP_055679585.1

51. 3-hydroxyacyl-CoA dehydrogenase (3-oxododecanoyl-CoA), EC 1.1.1.35
   (S)-3-Hydroxydodecanoyl-CoA + NAD+ → 3-Oxododecanoyl-CoA + H+ + NADH  (cytosol)
   Genes: WP_055678477.1 or WP_082436567.1

52. 3-hydroxyacyl-CoA dehydrogenase (3-oxooctadecanoyl-CoA), peroxisomal, EC 1.1.1.35
   3-Oxooctadecanoyl-CoA + H+ + NADH ⇌ (S)-3-Hydroxyoctadecanoyl-CoA + NAD+  (cytosol)
   Genes: WP_055678503.1 or WP_055679585.1

53. 3-hydroxyacyl-CoA dehydrogenase (3-oxooctadecanoyl-CoA), EC 1.1.1.35
   (S)-3-Hydroxyoctadecanoyl-CoA + NAD+ → 3-Oxooctadecanoyl-CoA + H+ + NADH  (cytosol)
   Genes: WP_082436567.1

Subsystem: Membrane Lipid Metabolism